FAD biosynthesis in Sphaerochaeta globosa str. Buddy

Class: Cofactor biosynthesis. Proteins placed by automatic annotation (unreviewed entries).

Sub-pathway: FAD from FMN
Step 1 of 1: FAD synthase (EC 2.7.7.2). Genes: SpiBuddy_1392 (F0RZ10)
  FMN + ATP + H(+) = FAD + diphosphate [RHEA:17237]
